Lysine degradation - Cynoglossus semilaevis (tongue sole)
KEGG pathway csem00310
Organism: Cynoglossus semilaevis (tongue sole) (Eukaryotes > Animals > Fishes > other Teleostei)
Derived from the reference map by orthology, which does not show that the pathway is active here.
Class: Metabolism > Amino acid metabolism

## Lysine degradation, lysine => saccharopine => acetoacetyl-CoA (module M00032, complete in this genome)
(1) L-Lysine => N6-(L-1,3-Dicarboxypropyl)-L-lysine. N6-(L-1,3-Dicarboxypropyl)-L-lysine + NADP+ + H2O <=> L-Lysine + 2-Oxoglutarate + NADPH + H+ (R00716, EC 1.5.1.8). Catalysed by alpha-aminoadipic semialdehyde synthase: aass (103379906).
(2) N6-(L-1,3-Dicarboxypropyl)-L-lysine <=> L-2-Aminoadipate 6-semialdehyde. N6-(L-1,3-Dicarboxypropyl)-L-lysine + NAD+ + H2O <=> L-Glutamate + L-2-Aminoadipate 6-semialdehyde + NADH + H+ (R02313, EC 1.5.1.9). Catalysed by alpha-aminoadipic semialdehyde synthase: aass.
(3) L-2-Aminoadipate 6-semialdehyde => L-2-Aminoadipate. L-2-Aminoadipate 6-semialdehyde + NAD+ + H2O <=> L-2-Aminoadipate + NADH + H+ (R03102, EC 1.2.1.31). Catalysed by aldehyde dehydrogenase family 7 member A1: aldh7a1 (103393055). Alternatively: L-2-Aminoadipate 6-semialdehyde + NADP+ + H2O <=> L-2-Aminoadipate + NADPH + H+ (R03103, EC 1.2.1.31). Catalysed by aldehyde dehydrogenase family 7 member A1: aldh7a1.
(4) L-2-Aminoadipate <=> 2-Oxoadipate. L-2-Aminoadipate + 2-Oxoglutarate <=> 2-Oxoadipate + L-Glutamate (R01939, EC 2.6.1.39). Catalysed by kynurenine/2-aminoadipate aminotransferase: aadat (103388590).
(5) 2-Oxoadipate + Enzyme N6-(lipoyl)lysine => [Dihydrolipoyllysine-residue succinyltransferase] S-glutaryldihydrolipoyllysine. 2-Oxoadipate + Enzyme N6-(lipoyl)lysine <=> [Dihydrolipoyllysine-residue succinyltransferase] S-glutaryldihydrolipoyllysine + CO2 (R01940, EC 1.2.4.-). Catalysed by 2-oxoadipate dehydrogenase E1 component: dhtkd1 (103380546). Alternatively: 2-Oxoadipate + Thiamin diphosphate <=> 4-Carboxy-1-hydroxybutyryl-ThPP + CO2 (R13166, EC 1.2.4.-). Catalysed by 2-oxoadipate dehydrogenase E1 component: dhtkd1. Then: 4-Carboxy-1-hydroxybutyryl-ThPP + Enzyme N6-(lipoyl)lysine <=> [Dihydrolipoyllysine-residue succinyltransferase] S-glutaryldihydrolipoyllysine + Thiamin diphosphate (R13167, EC 1.2.4.-). Catalysed by 2-oxoadipate dehydrogenase E1 component: dhtkd1.
(6) [Dihydrolipoyllysine-residue succinyltransferase] S-glutaryldihydrolipoyllysine => Glutaryl-CoA. Glutaryl-CoA + Enzyme N6-(dihydrolipoyl)lysine <=> CoA + [Dihydrolipoyllysine-residue succinyltransferase] S-glutaryldihydrolipoyllysine (R02571, EC 2.3.1.61). Catalysed by 2-oxoglutarate dehydrogenase E2 component (dihydrolipoamide succinyltransferase): dlst (103376735), 103380808.
Alternative to steps 5-6: 2-Oxoadipate => Glutaryl-CoA. 2-Oxoadipate + CoA + NAD+ <=> Glutaryl-CoA + CO2 + NADH + H+ (R01933, EC 1.2.1.-). Catalysed by dihydrolipoyl dehydrogenase: dld (103379900); 2-oxoglutarate dehydrogenase E2 component (dihydrolipoamide succinyltransferase): dlst, 103380808; 2-oxoadipate dehydrogenase E1 component: dhtkd1.
(7) New starting compound: Enzyme N6-(dihydrolipoyl)lysine => Enzyme N6-(lipoyl)lysine. Enzyme N6-(dihydrolipoyl)lysine + NAD+ <=> Enzyme N6-(lipoyl)lysine + NADH + H+ (R07618, EC 1.8.1.4). Catalysed by dihydrolipoyl dehydrogenase: dld.
(8) From the product of step 6: Glutaryl-CoA => Crotonoyl-CoA. Glutaryl-CoA + Electron-transferring flavoprotein <=> Crotonoyl-CoA + Reduced electron-transferring flavoprotein + CO2 (R02488, EC 1.3.8.6). Catalysed by glutaryl-CoA dehydrogenase: 103384209, gcdh (103393651).
(9) Crotonoyl-CoA => (S)-3-Hydroxybutanoyl-CoA. (S)-3-Hydroxybutanoyl-CoA <=> Crotonoyl-CoA + H2O (R03026, EC 4.2.1.17). Catalysed by enoyl-CoA hydratase: echs1 (103387345); enoyl-CoA hydratase / 3-hydroxyacyl-CoA dehydrogenase / 3,2-trans-enoyl-CoA isomerase: ehhadh (103392204); enoyl-CoA hydratase / long-chain 3-hydroxyacyl-CoA dehydrogenase: hadhab (103380450).
(10) (S)-3-Hydroxybutanoyl-CoA <=> Acetoacetyl-CoA. (S)-3-Hydroxybutanoyl-CoA + NAD+ <=> Acetoacetyl-CoA + NADH + H+ (R01975, EC 1.1.1.35). Catalysed by 3-hydroxyacyl-CoA dehydrogenase: 103384097, 103384099; enoyl-CoA hydratase / 3-hydroxyacyl-CoA dehydrogenase / 3,2-trans-enoyl-CoA isomerase: ehhadh.

## Further reactions
Acetoacetyl-CoA => Acetyl-CoA. 2 Acetyl-CoA <=> CoA + Acetoacetyl-CoA (R00238, EC 2.3.1.9). Catalysed by acetyl-CoA C-acetyltransferase: acat2 (103380968), acat1 (103394803).
L-Pipecolate => (S)-2,3,4,5-Tetrahydropyridine-2-carboxylate. L-Pipecolate + Oxygen <=> (S)-2,3,4,5-Tetrahydropyridine-2-carboxylate + Hydrogen peroxide (R02204, EC 1.5.3.7). Catalysed by sarcosine oxidase / L-pipecolate oxidase: pipox (103377741).
Protein lysine => Procollagen 5-hydroxy-L-lysine. Protein lysine + 2-Oxoglutarate + Oxygen <=> Procollagen 5-hydroxy-L-lysine + Succinate + CO2 (R03376, EC 1.14.11.4). Catalysed by procollagen-lysine,2-oxoglutarate 5-dioxygenase 1: plod1a (103384866); procollagen-lysine,2-oxoglutarate 5-dioxygenase 2: plod2 (103377154); lysyl hydroxylase/galactosyltransferase/glucosyltransferase: plod3 (103389255).
Procollagen 5-hydroxy-L-lysine => 5-(D-Galactosyloxy)-L-lysine-procollagen. UDP-alpha-D-galactose + Procollagen 5-hydroxy-L-lysine <=> UDP + 5-(D-Galactosyloxy)-L-lysine-procollagen (R03380, EC 2.4.1.50). Catalysed by collagen beta-1,O-galactosyltransferase: colgalt1b (103384145), cercam (103389070), colgalt1a (103392851), colgalt2b (103399989); lysyl hydroxylase/galactosyltransferase/glucosyltransferase: plod3.
L-Hydroxylysine => 5-Phosphooxy-L-lysine. GTP + L-Hydroxylysine <=> GDP + 5-Phosphooxy-L-lysine (R03378, EC 2.7.1.81). Catalysed by hydroxylysine kinase: hykk.2 (103394279).
5-Phosphooxy-L-lysine => L-2-Aminoadipate 6-semialdehyde. 5-Phosphooxy-L-lysine + H2O <=> L-2-Aminoadipate 6-semialdehyde + Ammonia + Orthophosphate (R10270, EC 4.2.3.134). Catalysed by 5-phosphonooxy-L-lysine phospho-lyase: phykpl (103391016).
Protein lysine => Protein N6-methyl-L-lysine. Protein lysine + S-Adenosyl-L-methionine <=> Protein N6-methyl-L-lysine + S-Adenosyl-L-homocysteine (R03875, EC 2.1.1.354, 2.1.1.355, 2.1.1.356, 2.1.1.357, 2.1.1.359, 2.1.1.360, 2.1.1.361, 2.1.1.364, 2.1.1.367, 2.1.1.370, 2.1.1.371, 2.1.1.60). Catalysed by [histone H3]-lysine9 N-methyltransferase (ecotropic virus integration site 1 protein): mecom (103377560); [histone H3]-lysine4 N-trimethyltransferase ASH1L: ash1l (103388251), ash1l (103394569); [histone H3]-lysine4 N-trimethyltransferase MLL1: kmt2a (103378141); [histone H3]-lysine4 N-trimethyltransferase MLL2: kmt2d (103385102); [histone H3]-lysine4 N-trimethyltransferase MLL3: kmt2c (103377343), kmt2cb (103396169); [histone H3]-lysine4 N-trimethyltransferase MLL5: kmt2e (103382716); [histone H3]-lysine9 N-trimethyltransferase SUV39H: suv39h1 (103384853); [histone H3]-lysine9 N-trimethyltransferase EHMT: ehmt2 (103394057), ehmt1a (103397363); [histone H3]-lysine4 N-trimethyltransferase SETD1: setd1ba (103390461), setd1a (103392668); [histone H3]-lysine36 N-trimethyltransferase: setd2 (103388382); [histone H3]-lysine36 N-dimethyltransferase NSD2: nsd2 (103383239); [histone H3]-lysine4 N-dimethyltransferase / [histone H3]-lysine27 N-dimethyltransferase: 103397008, 103397827; [histone H3]-lysine4/36 N-trimethyltransferase SMYD: 103378610, smyd3 (103379001), smyd2b (103380835), 103389189, smyd1b (103397663); [histone H3]-lysine79 N-trimethyltransferase: dot1l (103376710); [histone H4]-lysine20 N-methyltransferase SETD8: kmt5aa (103389958), kmt5ab (103397505); [histone H3]-lysine27 N-trimethyltransferase EZH2: ezh2 (103377188); [histone H3]-lysine4 N-methyltransferase: setd7 (103391447); [histone H3]-lysine9 N-trimethyltransferase PRDM2: prdm2a (103384937), prdm2b (103385671); [histone H3]-lysine36 N-dimethyltransferase SETMAR: setmar (103386617); [histone H3]-lysine4 N-trimethyltransferase MLL4: kmt2bb (103388508), kmt2ba (103394161); [histone H3]-lysine36 N-dimethyltransferase NSD1: 103391225, nsd1b (103394931); [histone H3]-lysine27 N-trimethyltransferase EZH1: ezh1 (103393149); [histone H3]-lysine9 N-trimethyltransferase SETDB2: setdb2 (103389803); calmodulin-lysine N-methyltransferase: camkmt (103387116); [histone H4]-lysine20 N-methyltransferase PRDM6: prdm6 (103397995); [histone H3]-lysine4 N-trimethyltransferase PRDM7/9: 103381812; [histone H3]-lysine9 N-methyltransferase: prdm16 (103384944).
Protein N6-methyl-L-lysine => Protein N6,N6-dimethyl-L-lysine. S-Adenosyl-L-methionine + Protein N6-methyl-L-lysine <=> S-Adenosyl-L-homocysteine + Protein N6,N6-dimethyl-L-lysine (R04866, EC 2.1.1.354, 2.1.1.355, 2.1.1.356, 2.1.1.357, 2.1.1.359, 2.1.1.360, 2.1.1.362, 2.1.1.370, 2.1.1.371, 2.1.1.60). Catalysed by [histone H3]-lysine4 N-trimethyltransferase ASH1L: ash1l; [histone H3]-lysine4 N-trimethyltransferase MLL1: kmt2a; [histone H3]-lysine4 N-trimethyltransferase MLL2: kmt2d; [histone H3]-lysine4 N-trimethyltransferase MLL3: kmt2c, kmt2cb; [histone H3]-lysine4 N-trimethyltransferase MLL5: kmt2e; [histone H3]-lysine9 N-trimethyltransferase SUV39H: suv39h1; [histone H3]-lysine9 N-trimethyltransferase EHMT: ehmt2, ehmt1a; [histone H3]-lysine4 N-trimethyltransferase SETD1: setd1ba, setd1a; [histone H3]-lysine36 N-trimethyltransferase: setd2; [histone H3]-lysine36 N-dimethyltransferase NSD2: nsd2; [histone H3]-lysine4 N-dimethyltransferase / [histone H3]-lysine27 N-dimethyltransferase: 103397008, 103397827; [histone H3]-lysine4/36 N-trimethyltransferase SMYD: 103378610, smyd3, smyd2b, 103389189, smyd1b; [histone H3]-lysine79 N-trimethyltransferase: dot1l; [histone H4]-N-methyl-L-lysine20 N-methyltransferase: kmt5b (103379016); [histone H3]-lysine27 N-trimethyltransferase EZH2: ezh2; [histone H3]-lysine9 N-trimethyltransferase PRDM2: prdm2a, prdm2b; [histone H3]-lysine36 N-dimethyltransferase SETMAR: setmar; [histone H3]-lysine4 N-trimethyltransferase MLL4: kmt2bb, kmt2ba; [histone H3]-lysine36 N-dimethyltransferase NSD1: 103391225, nsd1b; [histone H3]-lysine27 N-trimethyltransferase EZH1: ezh1; [histone H3]-lysine9 N-trimethyltransferase SETDB2: setdb2; calmodulin-lysine N-methyltransferase: camkmt; [histone H3]-lysine4 N-trimethyltransferase PRDM7/9: 103381812.
Protein N6,N6-dimethyl-L-lysine => Protein N6,N6,N6-trimethyl-L-lysine. S-Adenosyl-L-methionine + Protein N6,N6-dimethyl-L-lysine <=> S-Adenosyl-L-homocysteine + Protein N6,N6,N6-trimethyl-L-lysine (R04867, EC 2.1.1.354, 2.1.1.355, 2.1.1.356, 2.1.1.359, 2.1.1.360, 2.1.1.366, 2.1.1.60). Catalysed by [histone H3]-lysine4 N-trimethyltransferase ASH1L: ash1l; [histone H3]-lysine4 N-trimethyltransferase MLL1: kmt2a; [histone H3]-lysine4 N-trimethyltransferase MLL2: kmt2d; [histone H3]-lysine4 N-trimethyltransferase MLL3: kmt2c, kmt2cb; [histone H3]-lysine4 N-trimethyltransferase MLL5: kmt2e; [histone H3]-lysine9 N-trimethyltransferase SUV39H: suv39h1; [histone H3]-lysine9 N-trimethyltransferase EHMT: ehmt2, ehmt1a; [histone H3]-N6,N6-dimethyl-lysine9 N-methyltransferase: setdb1b (103388279); [histone H3]-lysine4 N-trimethyltransferase SETD1: setd1ba, setd1a; [histone H3]-lysine36 N-trimethyltransferase: setd2; [histone H3]-lysine36 N-dimethyltransferase NSD2: nsd2; [histone H3]-lysine4 N-dimethyltransferase / [histone H3]-lysine27 N-dimethyltransferase: 103397008, 103397827; [histone H3]-lysine4/36 N-trimethyltransferase SMYD: 103378610, smyd3, smyd2b, 103389189, smyd1b; [histone H3]-lysine79 N-trimethyltransferase: dot1l; [histone H3]-lysine27 N-trimethyltransferase EZH2: ezh2; [histone H3]-lysine9 N-trimethyltransferase PRDM2: prdm2a, prdm2b; [histone H3]-lysine4 N-trimethyltransferase MLL4: kmt2bb, kmt2ba; [histone H3]-lysine36 N-dimethyltransferase NSD1: 103391225, nsd1b; [histone H3]-lysine27 N-trimethyltransferase EZH1: ezh1; [histone H3]-lysine9 N-trimethyltransferase SETDB2: setdb2; calmodulin-lysine N-methyltransferase: camkmt; [histone H3]-lysine4 N-trimethyltransferase PRDM7/9: 103381812.
N6,N6,N6-Trimethyl-L-lysine => (3S)-3-Hydroxy-N6,N6,N6-trimethyl-L-lysine. N6,N6,N6-Trimethyl-L-lysine + 2-Oxoglutarate + Oxygen <=> (3S)-3-Hydroxy-N6,N6,N6-trimethyl-L-lysine + Succinate + CO2 (R03451, EC 1.14.11.8). Catalysed by trimethyllysine dioxygenase: tmlhe (103394733).
4-Trimethylammoniobutanal => 4-Trimethylammoniobutanoate. 4-Trimethylammoniobutanal + NAD+ + H2O <=> 4-Trimethylammoniobutanoate + NADH + H+ (R03283, EC 1.2.1.3, 1.2.1.47). Catalysed by aldehyde dehydrogenase (NAD+): 103377642, aldh3a2a (103377643), aldh2 (103388719), aldh16a1 (103393714), aldh3a2b (103395474); aldehyde dehydrogenase family 9 member A1: aldh9a1b (103395824), 103398401; aldehyde dehydrogenase family 7 member A1: aldh7a1.
4-Trimethylammoniobutanoate => Carnitine. 4-Trimethylammoniobutanoate + 2-Oxoglutarate + Oxygen <=> Carnitine + Succinate + CO2 (R02397, EC 1.14.11.1). Catalysed by gamma-butyrobetaine dioxygenase: bbox1 (103378801).

## Modules complete in this genome
Lysine degradation, lysine => saccharopine => acetoacetyl-CoA (M00032)
